L-phenylalanine biosynthesis in Qipengyuania soli

Class: Amino-acid biosynthesis. Proteins placed by automatic annotation (unreviewed entries).

Sub-pathway: phenylpyruvate from prephenate
Step 1 of 1: prephenate dehydratase (EC 4.2.1.51). Genes: IRL76_00150 (A0A7S8F4P1)
  prephenate + H(+) = 3-phenylpyruvate + CO2 + H2O [RHEA:21648]
